A KEGG organism pathway
Organism: Flavobacterium flavipigmentatum (Prokaryotes > Bacteria > Bacteroidota > Flavobacterium)
The steps and any description are KEGG's general ones. This genome's genes are matched to them by orthology.

Reactions:
- Daidzin => Daidzein. Daidzin + H2O <=> Daidzein + beta-D-Glucose (R13051, EC 3.2.1.21). Catalysed by beta-glucosidase: LNP22_07645, LNP22_14965, LNP22_14975, bglX (LNP22_15400), bglX (LNP22_15735), LNP22_15965, LNP22_16505; beta-glucosidase: LNP22_12940.
- Genistin => Genistein. Genistin + H2O <=> Genistein + beta-D-Glucose (R13052, EC 3.2.1.21). Catalysed by beta-glucosidase: LNP22_07645, LNP22_14965, LNP22_14975, bglX, LNP22_15965, LNP22_16505; beta-glucosidase: LNP22_12940.
- Isoquercitrin => Quercetin. Isoquercitrin + H2O <=> Quercetin + beta-D-Glucose (R13065, EC 3.2.1.21). Catalysed by beta-glucosidase: LNP22_07645, LNP22_14965, LNP22_14975, bglX, LNP22_15965, LNP22_16505; beta-glucosidase: LNP22_12940.
- Naringenin 7-O-beta-D-glucoside => Naringenin. Naringenin 7-O-beta-D-glucoside + H2O <=> Naringenin + beta-D-Glucose (R13081, EC 3.2.1.21). Catalysed by beta-glucosidase: LNP22_07645, LNP22_14965, LNP22_14975, bglX, LNP22_15965, LNP22_16505; beta-glucosidase: LNP22_12940.

The pathway described above: Degradation of flavonoids - Flavobacterium flavipigmentatum
KEGG pathway ffv00946
Class: Metabolism > Biosynthesis of other secondary metabolites
